Organism: Caballeronia terrestris. Proteins placed by automatic annotation (unreviewed entries).

Sub-pathway: AMP from IMP
Step 1 of 2: adenylosuccinate synthase (EC 6.3.4.4). Genes: purA (AWB67_01991, A0A158HQ18)
  IMP + L-aspartate + GTP = N(6)-(1,2-dicarboxyethyl)-AMP + GDP + phosphate + 2 H(+) [RHEA:15753]
Step 2 of 2: adenylosuccinate lyase (EC 4.3.2.2). Genes: AWB67_00543 (A0A158FEV1)
  N(6)-(1,2-dicarboxyethyl)-AMP = fumarate + AMP [RHEA:16853]
  (2S)-2-[5-amino-1-(5-phospho-beta-D-ribosyl)imidazole-4-carboxamido]succinate = 5-amino-1-(5-phospho-beta-D-ribosyl)imidazole-4-carboxamide + fumarate [RHEA:23920]

Pathway: AMP biosynthesis via de novo pathway (purine metabolism) in Caballeronia terrestris.
